One subsystem of EMBL GEMs Pseudaminobacter manganicus JH 7, a genome-scale metabolic model of Pseudaminobacter manganicus JH 7: 11 reactions and 14 genes.
The model file names no subsystems; reactions are grouped by the subsystem or pathway that their identifiers have in BiGG, VMH, KEGG or MetaCyc, so a group may be only a fragment of its pathway.

1. Oxoglutarate dehydrogenase (dihydrolipoamide S-succinyltransferase), EC 2.3.1.61
   Coenzyme A + S Succinyldihydrolipoamide -> Succinyl-CoA + Dihydrolipoamide  (cytosol)
   Genes: WP_080918006.1

2. Succinyl-CoA synthetase (ADP-forming), EC 6.2.1.5
   ATP + Coenzyme A + Succinate <-> ADP + Phosphate + Succinyl-CoA  (cytosol)
   Genes: (WP_080918008.1 and WP_080918009.1) or (WP_080918008.1 and WP_080920146.1) or (WP_080918009.1 and WP_080920147.1)

3. Fumarase, EC 4.2.1.2
   Fumarate + H2O <-> L-Malate  (cytosol)
   Genes: WP_080919523.1

4. Malate dehydrogenase, EC 1.1.1.37
   L-Malate + Nicotinamide adenine dinucleotide <-> H+ + Nicotinamide adenine dinucleotide - reduced + Oxaloacetate  (cytosol)
   Genes: WP_080918010.1 or WP_080919815.1

5. Citrate synthase, EC 2.3.3.3
   Acetyl-CoA + H2O + Oxaloacetate -> Citrate + Coenzyme A + H+  (cytosol)
   Genes: WP_080921927.1

6. Aconitase, EC 4.2.1.3
   Citrate <-> Isocitrate  (cytosol)
   Genes: WP_080918094.1

7. Aconitase (half-reaction B, Isocitrate hydro-lyase), EC 4.2.1.3
   Cis-Aconitate + H2O <-> Isocitrate  (cytosol)
   Genes: WP_080918094.1

8. Isocitrate dehydrogenase (NADP), EC 1.1.1.42
   Isocitrate + Nicotinamide adenine dinucleotide phosphate <-> 2-Oxoglutarate + CO2 + Nicotinamide adenine dinucleotide phosphate - reduced  (cytosol)
   Genes: WP_080918655.1

9. 2-Oxogluterate dehydrogenase, EC 2.3.1.61
   2-Oxoglutarate + Coenzyme A + Nicotinamide adenine dinucleotide -> CO2 + Nicotinamide adenine dinucleotide - reduced + Succinyl-CoA  (cytosol)
   Genes: WP_080918006.1 and WP_080918007.1 and WP_080921142.1

10. Aconitase (half-reaction A, Citrate hydro-lyase), EC 4.2.1.3
   Citrate <-> Cis-Aconitate + H2O  (cytosol)
   Genes: WP_080918094.1

11. Citrate lyase, EC 4.1.3.6
   Citrate -> Acetate + Oxaloacetate  (cytosol)
   Genes: WP_080919359.1

Genes: WP_080918094.1, WP_080918006.1, WP_080918007.1, WP_080921142.1, WP_080919359.1, WP_080921927.1, WP_080919523.1, WP_080918655.1, WP_080918010.1, WP_080919815.1, WP_080918008.1, WP_080918009.1, WP_080920146.1, WP_080920147.1

Subsystem: Citric Acid Cycle